Organism: Glycine max
Source: MapMan bin assignment (MapMan store resource 533)

ATM pathway (5):
- LOC100783205 (nijmegen breakage syndrome 1 protein)
- LOC100788458 (serine/threonine-protein kinase ATM)
- LOC100789459 (nijmegen breakage syndrome 1 protein)
- LOC100801335 (double-strand break repair protein MRE11)
- LOC100818545 (DNA repair protein RAD50)

ATR pathway (9):
glyma.09g210300, LOC100804117, LOC100810019, LOC102661674, LOC100804966, LOC100805068, glyma.19g233800, LOC100799826, LOC100790963

Effector (8):
LOC100780442, LOC100780662, LOC100787422, LOC100794879, LOC100799488, LOC100803236, NAC170, NAC180

MapMan bin: DNA damage response > DNA damage sensing and signalling
Identifier: 14.1
Parent bin: DNA damage response
Child terms with annotated genes: DNA damage response > DNA damage sensing and signalling > ATM pathway (5); DNA damage response > DNA damage sensing and signalling > ATR pathway (9); DNA damage response > DNA damage sensing and signalling > DNA damage response effector (SOG1) (8)
